Flavobacterium columnare PSFC-081215-1

Carbohydrate-active enzymes of this genome, by CAZy family (locus or protein name [GenBank protein]).
Taxonomy ID: 996
Lineage: cellular organisms; Bacteria; Pseudomonadati; FCB group; Bacteroidota/Chlorobiota group; Bacteroidota; Flavobacteriia; Flavobacteriales; Flavobacteriaceae; Flavobacterium
Glycoside Hydrolases (GH) in 16 proteins; GlycosylTransferases (GT) in 53 proteins; Polysaccharide Lyases (PL) in 3 proteins; Carbohydrate Esterases (CE) in 4 proteins; Carbohydrate-Binding Modules (CBM) in 7 proteins

GH3
  ACSLMM_14260 [XZS84268.1]
GH5
  ACSLMM_05135 [XZS85308.1]
GH13
  ACSLMM_02395 [XZS84808.1]
GH19
  ACSLMM_04980 (fragment) [XZS85277.1]
  ACSLMM_07755 [XZS83072.1]
GH23
  ACSLMM_08330 [XZS85775.1]
GH23+CBM50+CBM50+CBM50+CBM50
  ACSLMM_04695 [XZS85226.1]
GH25
  ACSLMM_00435 [XZS84440.1]
GH73
  ACSLMM_11630 [XZS83780.1]
GH73+CBM50
  ACSLMM_07665 [XZS83055.1]
GH163
  ACSLMM_02095 [XZS84752.1]
GH166
  ACSLMM_01435 [XZS84623.1]
GH171
  ACSLMM_07270 [XZS85767.1]
GH191
  ACSLMM_12845 [XZS84005.1]
GHnc
  ACSLMM_04975 (fragment) [XZS85276.1]
  ACSLMM_13690 [XZS84163.1]
GT2
  ACSLMM_00485 [XZS84449.1]
  ACSLMM_12970 [XZS84029.1]
  ACSLMM_09275 [XZS83356.1]
  ACSLMM_05360 [XZS85344.1]
  ACSLMM_00490 [XZS84450.1]
  ACSLMM_12975 [XZS84030.1]
  ACSLMM_12875 [XZS84011.1]
  ACSLMM_09600 [XZS83420.1]
  ACSLMM_07465 [XZS83016.1]
  ACSLMM_00655 [XZS84482.1]
  ACSLMM_11145 [XZS83685.1]
  ACSLMM_12990 [XZS84033.1]
  ACSLMM_06355 [XZS85535.1]
  ACSLMM_01585 [XZS84653.1]
  ACSLMM_09610 [XZS83422.1]
  ACSLMM_05120 [XZS85305.1]
  ACSLMM_11140 [XZS83684.1]
  ACSLMM_00535 [XZS84459.1]
  ACSLMM_08290 [XZS83171.1]
  ACSLMM_00570 [XZS84466.1]
  ACSLMM_02105 [XZS84754.1]
  ACSLMM_14190 [XZS84254.1]
  ACSLMM_03090 [XZS84927.1]
GT4
  ACSLMM_01445 (PelF) [XZS84625.1]
  ACSLMM_00470 [XZS84446.1]
  ACSLMM_00495 (fragment) [XZS84451.1]
  ACSLMM_09615 [XZS83423.1]
  ACSLMM_00480 [XZS84448.1]
  ACSLMM_00460 [XZS84444.1]
  ACSLMM_00545 [XZS84461.1]
  ACSLMM_14255 (BshA) [XZS84267.1]
  ACSLMM_00650 [XZS84481.1]
  ACSLMM_11110 (fragment) [XZS85792.1]
GT5
  ACSLMM_06310 (fragment) [XZS85526.1]
GT9
  ACSLMM_05400 [XZS85350.1]
GT19
  ACSLMM_02320 (LpxB) [XZS84794.1]
GT28
  ACSLMM_01925 (MurG) [XZS84720.1]
GT30
  ACSLMM_07030 [XZS85662.1]
GT32
  ACSLMM_11105 [XZS83679.1]
GT51
  ACSLMM_05090 [XZS85299.1]
  ACSLMM_01245 (PbpC) [XZS84597.1]
  ACSLMM_06275 [XZS85519.1]
  ACSLMM_04540 (MtgA) [XZS85196.1]
GT119
  ACSLMM_01930 [XZS84721.1]
  ACSLMM_02260 (RodA) [XZS84783.1]
GT121
  ACSLMM_00465 (fragment) [XZS84445.1]
GTnc
  ACSLMM_13855 [XZS84192.1]
  ACSLMM_05140 [XZS85309.1]
  ACSLMM_09055 [XZS83313.1]
  ACSLMM_00555 [XZS84463.1]
  ACSLMM_10020 [XZS83499.1]
  ACSLMM_00540 [XZS84460.1]
  ACSLMM_12985 [XZS84032.1]
PL8
  ACSLMM_05335 [XZS85339.1]
PL9
  ACSLMM_01405 [XZS84617.1]
PLnc
  ACSLMM_08605 (fragment) [XZS83227.1]
CE4
  ACSLMM_01615 [XZS84659.1]
  ACSLMM_06970 [XZS85653.1]
CE11
  ACSLMM_09825 [XZS83462.1]
CE14
  ACSLMM_10995 (Bshb1) [XZS83662.1]
CBM32
  ACSLMM_05410 [XZS85352.1]
  ACSLMM_01125 [XZS84573.1]
CBM50+CBM50+CBM50
  ACSLMM_08055 [XZS83126.1]
CBM50+CBM50+CBM50+CBM50
  ACSLMM_13035 [XZS84042.1]
  ACSLMM_13030 [XZS84041.1]